Gut microbiome atlas model msp_1819: Sphingolipid metabolism
Organism: unclassified Lachnospiraceae (metagenomic species pangenome msp_1819)
4 reactions.
The model file names no subsystems; reactions are grouped by the subsystem or pathway that their identifiers have in BiGG, VMH, KEGG or MetaCyc, so a group may be only a fragment of its pathway.

- H2O + LacCer → beta D-Galactose + Glucocerebroside in the cytosol. beta-D-Galactosyl-1,4-beta-D-glucosylceramide galactohydrolase (EC 3.2.1.23), no gene assigned.
- H2O + GM4 → Neu5Ac + Cerebroside in the cytosol. Acylneuraminyl hydrolase (EC 3.2.1.18), no gene assigned.
- H2O + LacCer → Galactose + Glucocerebroside in the cytosol. beta-D-Galactosyl-1,4-beta-D-glucosylceramide galactohydrolase (EC 3.2.1.23), no gene assigned.
- H2O + Digalactosylceramide → Galactose + Cerebroside in the cytosol. Digalactosylceramide galactohydrolase (EC 3.2.1.22), no gene assigned.